Path2Models BMID000000140798: Polycyclic aromatic hydrocarbon degradation
Organism: Rickettsia rickettsii (strain Sheila Smith)
1 reaction and 1 gene.
The model assigns no subsystems; reactions are grouped by the KEGG pathway of their KEGG reaction, so a group may be only a fragment of its pathway. Arrows are two-way because the pipeline did not curate directions.

1. Protocatechuate:oxygen 3,4-oxidoreductase (decyclizing) (MNXR4119_i), EC 1.13.11.3
   2 H(+) + 3-carboxy-cis,cis-muconate(3-) <=> 3,4-dihydroxybenzoate + dioxygen  (intracellular)
   Genes: A1G_RS02785